Proline biosynthesis I

Organism: Leersia perrieri
Source: Plant Reactome R-LPE-1119631; GO: L-proline biosynthetic process (GO:0055129)

Inferred computationally, by protein orthology, from the curated rice pathway; names of forms and residue numbers follow that pathway's proteins.

Parent pathway: Amino acid biosynthesis

Steps, following the curated links (steps without a link are placed after those that make their inputs):

(1) glutamate 5-kinase
Equation: L-Glu + ATP -> L-glutamate-5-phosphate + ADP
Compartment: cytosol
Catalysed by: LPERR05G14840, glutamate 5-kinase activity (EC 2.7.2.11)
Where:
  L-Glu = L-glutamate(1-)
  L-glutamate-5-phosphate = L-gamma-glutamyl phosphate
Follows, from another pathway: Glutaminase (in Citrulline biosynthesis)
Leads to: step 2

(2) glutamate-5-semialdehyde dehydrogenase
Equation: L-glutamate-5-phosphate + NADPH + H+ -> L-Glu5S + Pi + NADP+
Compartment: cytosol
Catalysed by: LPERR05G14840, glutamate-5-semialdehyde dehydrogenase (NADP+) activity (EC 1.2.1.41)
Where:
  L-Glu5S = L-glutamic 5-semialdehyde zwitterion

(3) pyrroline-5-carboxylate reductase
Equation: 1PYR-5COOH + NAD(P)H + H+ -> L-Pro + NAD(P)+
Compartment: cytosol
Catalysed by: LPERR01G38160, pyrroline-5-carboxylate reductase activity (EC 1.5.1.2)
Where:
  1PYR-5COOH = (S)-1-pyrroline-5-carboxylate
  NAD(P)H = any of NADH, NADPH
  L-Pro = L-proline zwitterion
  NAD(P)+ = any of NAD+, NADP+

Participating genes (2): LPERR01G38160, LPERR05G14840